Organism: Micromonospora echinaurantiaca. Proteins placed by automatic annotation (unreviewed entries).

Member. Genes: GA0070609_3711 (A0A1C5ISN1)
  a CDP-1,2-diacyl-sn-glycerol + 1D-myo-inositol 3-phosphate = a 1,2-diacyl-sn-glycero-3-phospho-(1D-myo-inositol-3-phosphate) + CMP + H(+) [RHEA:60504]
  1,2-di-(9Z-octadecenoyl)-sn-glycero-3-cytidine-5'-diphosphate + 1D-myo-inositol 3-phosphate = 1,2-di-(9Z-octadecenoyl)-sn-glycero-3-phospho-(1D-myo-inositol-3-phosphate) + CMP + H(+) [RHEA:61216]

Pathway: phosphatidylinositol phosphate biosynthesis (phospholipid metabolism) in Micromonospora echinaurantiaca.
